Pathway: Fatty acid degradation - Streptomyces collinus
KEGG pathway sci00071
Organism: Streptomyces collinus (Prokaryotes > Bacteria > Actinomycetota > Streptomyces)
Derived from the reference map by orthology, which does not show that the pathway is active here.
Only part of this genome's gene assignments is listed here.
Class: Metabolism > Lipid metabolism

beta-Oxidation (module M00087, complete in this genome)
1. Palmitoyl-CoA => trans-Hexadec-2-enoyl-CoA. Palmitoyl-CoA + FAD <=> trans-Hexadec-2-enoyl-CoA + FADH2 (R01279, EC 1.3.3.6, 1.3.8.7, 1.3.8.8). Catalysed by acyl-CoA oxidase: B446_01125, B446_03465, B446_34170; acyl-CoA dehydrogenase: B446_00460, B446_00465, B446_00965, B446_03160, B446_03165, B446_05290, B446_08750, B446_34325, B446_34825, B446_34830; long-chain-acyl-CoA dehydrogenase: B446_14635.
2. trans-Hexadec-2-enoyl-CoA <=> (S)-3-Hydroxyhexadecanoyl-CoA. (S)-3-Hydroxyhexadecanoyl-CoA <=> trans-Hexadec-2-enoyl-CoA + H2O (R04738, EC 4.2.1.17). Catalysed by enoyl-CoA hydratase: B446_25590; 3-hydroxyacyl-CoA dehydrogenase / enoyl-CoA hydratase / 3-hydroxybutyryl-CoA epimerase: B446_30710.
3. (S)-3-Hydroxyhexadecanoyl-CoA <=> 3-Oxopalmitoyl-CoA. (S)-3-Hydroxyhexadecanoyl-CoA + NAD+ <=> 3-Oxopalmitoyl-CoA + NADH + H+ (R04737, EC 1.1.1.35). Catalysed by 3-hydroxyacyl-CoA dehydrogenase / enoyl-CoA hydratase / 3-hydroxybutyryl-CoA epimerase: B446_30710.
4. 3-Oxopalmitoyl-CoA <=> Tetradecanoyl-CoA + Acetyl-CoA. Tetradecanoyl-CoA + Acetyl-CoA <=> CoA + 3-Oxopalmitoyl-CoA (R03991, EC 2.3.1.16). Catalysed by acetyl-CoA acyltransferase: B446_10585, B446_12245, B446_06875, B446_12110, B446_28260.
5. Tetradecanoyl-CoA => trans-Tetradec-2-enoyl-CoA. Tetradecanoyl-CoA + FAD <=> trans-Tetradec-2-enoyl-CoA + FADH2 (R03990, EC 1.3.3.6, 1.3.8.7, 1.3.8.8). Catalysed by acyl-CoA oxidase: B446_01125, B446_03465, B446_34170; acyl-CoA dehydrogenase: B446_00460, B446_00465, B446_00965, B446_03160, B446_03165, B446_05290, B446_08750, B446_34325, B446_34825, B446_34830; long-chain-acyl-CoA dehydrogenase: B446_14635.
6. trans-Tetradec-2-enoyl-CoA <=> (S)-3-Hydroxytetradecanoyl-CoA. (S)-3-Hydroxytetradecanoyl-CoA <=> trans-Tetradec-2-enoyl-CoA + H2O (R04740, EC 4.2.1.17). Catalysed by enoyl-CoA hydratase: B446_25590; 3-hydroxyacyl-CoA dehydrogenase / enoyl-CoA hydratase / 3-hydroxybutyryl-CoA epimerase: B446_30710.
7. (S)-3-Hydroxytetradecanoyl-CoA <=> 3-Oxotetradecanoyl-CoA. (S)-3-Hydroxytetradecanoyl-CoA + NAD+ <=> 3-Oxotetradecanoyl-CoA + NADH (R04739, EC 1.1.1.35). Catalysed by 3-hydroxyacyl-CoA dehydrogenase / enoyl-CoA hydratase / 3-hydroxybutyryl-CoA epimerase: B446_30710.
8. 3-Oxotetradecanoyl-CoA <=> Lauroyl-CoA + Acetyl-CoA. Lauroyl-CoA + Acetyl-CoA <=> CoA + 3-Oxotetradecanoyl-CoA (R03858, EC 2.3.1.16). Catalysed by acetyl-CoA acyltransferase: B446_10585, B446_12245, B446_06875, B446_12110, B446_28260.
9. Lauroyl-CoA => 2-trans-Dodecenoyl-CoA. Lauroyl-CoA + FAD <=> 2-trans-Dodecenoyl-CoA + FADH2 (R03857, EC 1.3.3.6, 1.3.8.7, 1.3.8.8). Catalysed by acyl-CoA oxidase: B446_01125, B446_03465, B446_34170; acyl-CoA dehydrogenase: B446_00460, B446_00465, B446_00965, B446_03160, B446_03165, B446_05290, B446_08750, B446_34325, B446_34825, B446_34830; long-chain-acyl-CoA dehydrogenase: B446_14635.
10. 2-trans-Dodecenoyl-CoA <=> (S)-3-Hydroxydodecanoyl-CoA. (S)-3-Hydroxydodecanoyl-CoA <=> 2-trans-Dodecenoyl-CoA + H2O (R04170, EC 4.2.1.17). Catalysed by enoyl-CoA hydratase: B446_25590; 3-hydroxyacyl-CoA dehydrogenase / enoyl-CoA hydratase / 3-hydroxybutyryl-CoA epimerase: B446_30710.
11. (S)-3-Hydroxydodecanoyl-CoA <=> 3-Oxododecanoyl-CoA. (S)-3-Hydroxydodecanoyl-CoA + NAD+ <=> 3-Oxododecanoyl-CoA + NADH + H+ (R04741, EC 1.1.1.35). Catalysed by 3-hydroxyacyl-CoA dehydrogenase / enoyl-CoA hydratase / 3-hydroxybutyryl-CoA epimerase: B446_30710.
12. 3-Oxododecanoyl-CoA <=> Decanoyl-CoA + Acetyl-CoA. Decanoyl-CoA + Acetyl-CoA <=> CoA + 3-Oxododecanoyl-CoA (R04742, EC 2.3.1.16). Catalysed by acetyl-CoA acyltransferase: B446_10585, B446_12245, B446_06875, B446_12110, B446_28260.
13. Decanoyl-CoA => trans-Dec-2-enoyl-CoA. Decanoyl-CoA + FAD <=> trans-Dec-2-enoyl-CoA + FADH2 (R04754, EC 1.3.3.6, 1.3.8.7, 1.3.8.8). Catalysed by acyl-CoA oxidase: B446_01125, B446_03465, B446_34170; acyl-CoA dehydrogenase: B446_00460, B446_00465, B446_00965, B446_03160, B446_03165, B446_05290, B446_08750, B446_34325, B446_34825, B446_34830; long-chain-acyl-CoA dehydrogenase: B446_14635.
14. trans-Dec-2-enoyl-CoA <=> (S)-Hydroxydecanoyl-CoA. (S)-Hydroxydecanoyl-CoA <=> trans-Dec-2-enoyl-CoA + H2O (R04744, EC 4.2.1.17). Catalysed by enoyl-CoA hydratase: B446_25590; 3-hydroxyacyl-CoA dehydrogenase / enoyl-CoA hydratase / 3-hydroxybutyryl-CoA epimerase: B446_30710.
15. (S)-Hydroxydecanoyl-CoA <=> 3-Oxodecanoyl-CoA. Reaction R04743.
16. 3-Oxodecanoyl-CoA <=> Octanoyl-CoA + Acetyl-CoA. Octanoyl-CoA + Acetyl-CoA <=> CoA + 3-Oxodecanoyl-CoA (R03778, EC 2.3.1.16). Catalysed by acetyl-CoA acyltransferase: B446_10585, B446_12245, B446_06875, B446_12110, B446_28260.
17. Octanoyl-CoA => trans-Oct-2-enoyl-CoA. Octanoyl-CoA + FAD <=> trans-Oct-2-enoyl-CoA + FADH2 (R03777, EC 1.3.3.6, 1.3.8.7, 1.3.8.8). Catalysed by acyl-CoA oxidase: B446_01125, B446_03465, B446_34170; acyl-CoA dehydrogenase: B446_00460, B446_00465, B446_00965, B446_03160, B446_03165, B446_05290, B446_08750, B446_34325, B446_34825, B446_34830; long-chain-acyl-CoA dehydrogenase: B446_14635.
18. trans-Oct-2-enoyl-CoA <=> (S)-3-Hydroxyoctanoyl-CoA. (S)-3-Hydroxyoctanoyl-CoA <=> trans-Oct-2-enoyl-CoA + H2O (R04746, EC 4.2.1.17). Catalysed by enoyl-CoA hydratase: B446_25590; 3-hydroxyacyl-CoA dehydrogenase / enoyl-CoA hydratase / 3-hydroxybutyryl-CoA epimerase: B446_30710.
19. (S)-3-Hydroxyoctanoyl-CoA <=> 3-Oxooctanoyl-CoA. (S)-3-Hydroxyoctanoyl-CoA + NAD+ <=> 3-Oxooctanoyl-CoA + NADH + H+ (R04745, EC 1.1.1.35). Catalysed by 3-hydroxyacyl-CoA dehydrogenase / enoyl-CoA hydratase / 3-hydroxybutyryl-CoA epimerase: B446_30710.
20. 3-Oxooctanoyl-CoA <=> Hexanoyl-CoA + Acetyl-CoA. Hexanoyl-CoA + Acetyl-CoA <=> CoA + 3-Oxooctanoyl-CoA (R04747, EC 2.3.1.16). Catalysed by acetyl-CoA acyltransferase: B446_10585, B446_12245, B446_06875, B446_12110, B446_28260.
21. Hexanoyl-CoA => trans-Hex-2-enoyl-CoA. Hexanoyl-CoA + FAD <=> trans-Hex-2-enoyl-CoA + FADH2 (R04751, EC 1.3.3.6, 1.3.8.7, 1.3.8.8). Catalysed by acyl-CoA oxidase: B446_01125, B446_03465, B446_34170; acyl-CoA dehydrogenase: B446_00460, B446_00465, B446_00965, B446_03160, B446_03165, B446_05290, B446_08750, B446_34325, B446_34825, B446_34830; long-chain-acyl-CoA dehydrogenase: B446_14635.
22. trans-Hex-2-enoyl-CoA <=> (S)-Hydroxyhexanoyl-CoA. (S)-Hydroxyhexanoyl-CoA <=> trans-Hex-2-enoyl-CoA + H2O (R04749, EC 4.2.1.17). Catalysed by enoyl-CoA hydratase: B446_25590; 3-hydroxyacyl-CoA dehydrogenase / enoyl-CoA hydratase / 3-hydroxybutyryl-CoA epimerase: B446_30710.
23. (S)-Hydroxyhexanoyl-CoA <=> 3-Oxohexanoyl-CoA. (S)-Hydroxyhexanoyl-CoA + NAD+ <=> 3-Oxohexanoyl-CoA + NADH + H+ (R04748, EC 1.1.1.35). Catalysed by 3-hydroxyacyl-CoA dehydrogenase / enoyl-CoA hydratase / 3-hydroxybutyryl-CoA epimerase: B446_30710.
24. 3-Oxohexanoyl-CoA <=> Butanoyl-CoA + Acetyl-CoA. Acetyl-CoA + Butanoyl-CoA <=> CoA + 3-Oxohexanoyl-CoA (R01177, EC 2.3.1.16, 2.3.1.9). Catalysed by acetyl-CoA C-acetyltransferase: B446_04705, B446_10585, B446_12245, B446_16010, B446_25310, B446_30705; acetyl-CoA acyltransferase: B446_10585, B446_12245, B446_06875, B446_12110, B446_28260.
25. Butanoyl-CoA => Crotonoyl-CoA. Butanoyl-CoA + FAD <=> FADH2 + Crotonoyl-CoA (R01175, EC 1.3.3.6, 1.3.8.7). Catalysed by acyl-CoA oxidase: B446_01125, B446_03465, B446_34170; acyl-CoA dehydrogenase: B446_00460, B446_00465, B446_00965, B446_03160, B446_03165, B446_05290, B446_08750, B446_34325, B446_34825, B446_34830.
26. Crotonoyl-CoA <=> (S)-3-Hydroxybutanoyl-CoA. (S)-3-Hydroxybutanoyl-CoA <=> Crotonoyl-CoA + H2O (R03026, EC 4.2.1.17). Catalysed by enoyl-CoA hydratase: B446_25590; 3-hydroxyacyl-CoA dehydrogenase / enoyl-CoA hydratase / 3-hydroxybutyryl-CoA epimerase: B446_30710.
27. (S)-3-Hydroxybutanoyl-CoA <=> Acetoacetyl-CoA. (S)-3-Hydroxybutanoyl-CoA + NAD+ <=> Acetoacetyl-CoA + NADH + H+ (R01975, EC 1.1.1.35). Catalysed by 3-hydroxyacyl-CoA dehydrogenase / enoyl-CoA hydratase / 3-hydroxybutyryl-CoA epimerase: B446_30710.
28. Acetoacetyl-CoA <=> Acetyl-CoA. 2 Acetyl-CoA <=> CoA + Acetoacetyl-CoA (R00238, EC 2.3.1.16, 2.3.1.9). Catalysed by acetyl-CoA C-acetyltransferase: B446_04705, B446_10585, B446_12245, B446_16010, B446_25310, B446_30705; acetyl-CoA acyltransferase: B446_10585, B446_12245, B446_06875, B446_12110, B446_28260.

Further reactions
Hexadecanoic acid <=> Palmitoyl-CoA. ATP + Hexadecanoic acid + CoA <=> AMP + Palmitoyl-CoA + Diphosphate (R01280, EC 6.2.1.3). Catalysed by long-chain-fatty-acid---CoA ligase: B446_03290, B446_04170, B446_04750, B446_08775, B446_11175, B446_13235, B446_13350, B446_21400, B446_30135, B446_31050.
(S)-3-Hydroxybutanoyl-CoA <=> (R)-3-Hydroxybutanoyl-CoA (R03276, EC 5.1.2.3). Catalysed by 3-hydroxyacyl-CoA dehydrogenase / enoyl-CoA hydratase / 3-hydroxybutyryl-CoA epimerase: B446_30710.
Glutaryl-CoA => Crotonoyl-CoA. Glutaryl-CoA + FAD <=> FADH2 + Crotonoyl-CoA + CO2 (R02487, EC 1.3.8.6). Catalysed by glutaryl-CoA dehydrogenase: B446_09070.
Primary alcohol <=> Aldehyde. Primary alcohol + NAD+ <=> Aldehyde + NADH + H+ (R00623, EC 1.1.1.1). Catalysed by S-(hydroxymethyl)glutathione dehydrogenase / alcohol dehydrogenase: B446_08855, B446_12070; alcohol dehydrogenase, propanol-preferring: B446_14475.
Aldehyde <=> Fatty acid. Aldehyde + NAD+ + H2O <=> Fatty acid + NADH + H+ (R00631, EC 1.2.1.3). Catalysed by aldehyde dehydrogenase (NAD+): B446_08860, B446_12175, B446_20630, B446_23045.
Fatty acid => omega-Hydroxy fatty acid. Fatty acid + Oxygen + 2 Reduced rubredoxin + 2 H+ <=> omega-Hydroxy fatty acid + 2 Oxidized rubredoxin + H2O (R01347, EC 1.14.15.3). Catalysed by alkane 1-monooxygenase: B446_00650, B446_34640.
Oxidized rubredoxin => Reduced rubredoxin. 2 Reduced rubredoxin + NAD+ + H+ <=> 2 Oxidized rubredoxin + NADH (R02000, EC 1.18.1.3). Catalysed by 3-phenylpropionate/trans-cinnamate dioxygenase ferredoxin reductase component: B446_11055, B446_12720, B446_13765.
Reduced rubredoxin + Alkane => Primary alcohol + Oxidized rubredoxin. Alkane + 2 Reduced rubredoxin + Oxygen + 2 H+ <=> 2 Oxidized rubredoxin + Primary alcohol + H2O (R02281, EC 1.14.15.3). Catalysed by alkane 1-monooxygenase: B446_00650, B446_34640.

Modules complete in this genome
beta-Oxidation, acyl-CoA synthesis (M00086)
beta-Oxidation (M00087)
